IMP biosynthesis via de novo pathway in Klugiella xanthotipulae

Class: Purine metabolism. Proteins placed by automatic annotation (unreviewed entries).

Sub-pathway: IMP from 5-formamido-1-(5-phospho-D-ribosyl)imidazole-4-carboxamide
Step 1 of 1: IMP cyclohydrolase (EC 3.5.4.10); phosphoribosylaminoimidazolecarboxamide formyltransferase (EC 2.1.2.3). Genes: purH (FB466_0510, A0A543I525)
  IMP + H2O = 5-formamido-1-(5-phospho-D-ribosyl)imidazole-4-carboxamide [RHEA:18445]
  (6R)-10-formyltetrahydrofolate + 5-amino-1-(5-phospho-beta-D-ribosyl)imidazole-4-carboxamide = 5-formamido-1-(5-phospho-D-ribosyl)imidazole-4-carboxamide + (6S)-5,6,7,8-tetrahydrofolate [RHEA:22192]

Sub-pathway: N(1)-(5-phospho-D-ribosyl)glycinamide from 5-phospho-alpha-D-ribose 1-diphosphate
Step 1 of 2: amidophosphoribosyltransferase (EC 2.4.2.14). Genes: purF (FB466_2688, A0A543HH84)
  5-phospho-beta-D-ribosylamine + L-glutamate + diphosphate = 5-phospho-alpha-D-ribose 1-diphosphate + L-glutamine + H2O [RHEA:14905]
Step 2 of 2: phosphoribosylamine--glycine ligase (EC 6.3.4.13). Genes: purD (FB466_2676, A0A543HH82)
  5-phospho-beta-D-ribosylamine + glycine + ATP = N(1)-(5-phospho-beta-D-ribosyl)glycinamide + ADP + phosphate + H(+) [RHEA:17453]

Sub-pathway: N(2)-formyl-N(1)-(5-phospho-D-ribosyl)glycinamide from N(1)-(5-phospho-D-ribosyl)glycinamide (10-formyl THF route)
Step 1 of 1: phosphoribosylglycinamide formyltransferase 1 (EC 2.1.2.2). Genes: purN (FB466_0511, A0A543I554)
  N(1)-(5-phospho-beta-D-ribosyl)glycinamide + (6R)-10-formyltetrahydrofolate = N(2)-formyl-N(1)-(5-phospho-beta-D-ribosyl)glycinamide + (6S)-5,6,7,8-tetrahydrofolate + H(+) [RHEA:15053]

Sub-pathway: 5-amino-1-(5-phospho-D-ribosyl)imidazole from N(2)-formyl-N(1)-(5-phospho-D-ribosyl)glycinamide
Step 1 of 2: phosphoribosylformylglycinamidine synthase (EC 6.3.5.3). Genes: purL (FB466_2657, A0A543HH57), purS (FB466_2667, A0A543HH71)
  N(2)-formyl-N(1)-(5-phospho-beta-D-ribosyl)glycinamide + L-glutamine + ATP + H2O = 2-formamido-N(1)-(5-O-phospho-beta-D-ribosyl)acetamidine + L-glutamate + ADP + phosphate + H(+) [RHEA:17129]
Step 1 of 2: phosphoribosylformylglycinamidine synthase (EC 6.3.5.3); glutaminase (EC 3.5.1.2). Genes: purQ (FB466_2666, A0A543HH72)
  N(2)-formyl-N(1)-(5-phospho-beta-D-ribosyl)glycinamide + L-glutamine + ATP + H2O = 2-formamido-N(1)-(5-O-phospho-beta-D-ribosyl)acetamidine + L-glutamate + ADP + phosphate + H(+) [RHEA:17129]
  L-glutamine + H2O = L-glutamate + NH4(+) [RHEA:15889]
Step 2 of 2: phosphoribosylformylglycinamidine cyclo-ligase (EC 6.3.3.1). Genes: purM (FB466_2689, A0A543HH98)
  2-formamido-N(1)-(5-O-phospho-beta-D-ribosyl)acetamidine + ATP = 5-amino-1-(5-phospho-beta-D-ribosyl)imidazole + ADP + phosphate + H(+) [RHEA:23032]

Sub-pathway: 5-amino-1-(5-phospho-D-ribosyl)imidazole-4-carboxylate from 5-amino-1-(5-phospho-D-ribosyl)imidazole (N5-CAIR route)
Step 1 of 2: 5-(carboxyamino)imidazole ribonucleotide synthase (EC 6.3.4.18). Genes: purK (FB466_1685, A0A543HYK8)
  5-amino-1-(5-phospho-beta-D-ribosyl)imidazole + hydrogencarbonate + ATP = 5-carboxyamino-1-(5-phospho-D-ribosyl)imidazole + ADP + phosphate + 2 H(+) [RHEA:19317]
Step 2 of 2: 5-(carboxyamino)imidazole ribonucleotide mutase (EC 5.4.99.18). Genes: purE (FB466_1678, A0A543HYI2)
  5-carboxyamino-1-(5-phospho-D-ribosyl)imidazole + H(+) = 5-amino-1-(5-phospho-D-ribosyl)imidazole-4-carboxylate [RHEA:13193]

Sub-pathway: 5-amino-1-(5-phospho-D-ribosyl)imidazole-4-carboxamide from 5-amino-1-(5-phospho-D-ribosyl)imidazole-4-carboxylate
Step 1 of 2: phosphoribosylaminoimidazolesuccinocarboxamide synthase (EC 6.3.2.6). Genes: purC (FB466_2671, A0A543HH65)
  5-amino-1-(5-phospho-D-ribosyl)imidazole-4-carboxylate + L-aspartate + ATP = (2S)-2-[5-amino-1-(5-phospho-beta-D-ribosyl)imidazole-4-carboxamido]succinate + ADP + phosphate + 2 H(+) [RHEA:22628]
Step 2 of 2: adenylosuccinate lyase (EC 4.3.2.2). Genes: FB466_1096 (A0A543I6T5)
  (2S)-2-[5-amino-1-(5-phospho-beta-D-ribosyl)imidazole-4-carboxamido]succinate = 5-amino-1-(5-phospho-beta-D-ribosyl)imidazole-4-carboxamide + fumarate [RHEA:23920]
  N(6)-(1,2-dicarboxyethyl)-AMP = fumarate + AMP [RHEA:16853]

Sub-pathway: formate from 10-formyl-5,6,7,8-tetrahydrofolate
Step 1 of 1: formyltetrahydrofolate deformylase (EC 3.5.1.10). Genes: purU (FB466_0493, A0A543I506)
  (6R)-10-formyltetrahydrofolate + H2O = (6S)-5,6,7,8-tetrahydrofolate + formate + H(+) [RHEA:19833]
